Penicillin and cephalosporin biosynthesis - Aeromicrobium wangtongii
KEGG pathway awn00311
Organism: Aeromicrobium wangtongii (Prokaryotes > Bacteria > Actinomycetota > Aeromicrobium)
Derived from the reference map by orthology, which does not show that the pathway is active here.
Class: Metabolism > Biosynthesis of other secondary metabolites

Reactions
* Penicillin => 6-Aminopenicillanate. Penicillin + H2O <=> Carboxylate + 6-Aminopenicillanate (R02170, EC 3.5.1.11). Catalysed by penicillin G amidase: NQV15_03135.
* Penicillin => Penicilloic acid. Penicillin + H2O <=> Penicilloic acid (R06363, EC 3.5.2.6). Catalysed by beta-lactamase class A: bla (NQV15_03365).
